Propanoyl-CoA degradation in Ursus americanus

Class: Metabolic intermediate metabolism. Proteins placed by automatic annotation (unreviewed entries).

Sub-pathway: succinyl-CoA from propanoyl-CoA
Step 1 of 3: propionyl-CoA carboxylase (EC 6.4.1.3). Genes: PCCA (A0A452RXX5)
  propanoyl-CoA + hydrogencarbonate + ATP = (S)-methylmalonyl-CoA + ADP + phosphate + H(+) [RHEA:23720]
  butanoyl-CoA + hydrogencarbonate + ATP = (2S)-ethylmalonyl-CoA + ADP + phosphate + H(+) [RHEA:59520]
